MapMan bin: Chromatin organisation
Species: Marchantia polymorpha
Database: MapMan bin assignment (MapMan store resource 538)
Identifier: 12
Child terms with annotated genes: Chromatin organisation > chromatin structure (33); Chromatin organisation > histone chaperone activities (15); Chromatin organisation > post-translational histone modification (108); Chromatin organisation > nucleosome remodeling (60); Chromatin organisation > DNA methylation (38); Chromatin organisation > DNA homeostasis (3); Chromatin organisation > organelle machinery (3)

Chromatin organisation > chromatin structure (33):
mapoly0172s0017 mapoly0010s0212 mapoly0003s0086 mapoly0218s0011 mapoly0067s0068 mapoly0090s0046 mapoly0007s0080 mapoly0003s0088 mapoly0026s0138 mapoly0134s0002 mapoly0006s0250 mapoly0102s0037 mapoly0010s0211 mapoly0037s0056 mapoly0002s0112 mapoly0035s0095 mapoly0117s0022 mapoly0214s0009 mapoly0053s0016 mapoly0214s0011 mapoly0013s0048 mapoly0010s0210 mapoly0046s0057 mapoly0102s0026 mapoly0036s0142
mapoly0123s0001 mapoly0214s0010 mapoly0105s0008 mapoly0034s0111 mapoly0028s0075 mapoly0043s0128 mapoly0172s0018 mapoly0007s0226

Chromatin organisation > histone chaperone activities (15):
- mapoly0042s0059
- mapoly0030s0009
- mapoly0004s0202
- mapoly0189s0010
- mapoly0080s0039
- mapoly0002s0004
- mapoly0080s0001
- mapoly0038s0009
- mapoly0101s0048
- mapoly0043s0108
- mapoly0013s0183
- mapoly0016s0052
- mapoly0021s0014
- mapoly0024s0061
- mapoly0052s0032

Chromatin organisation > post-translational histone modification (108):
- mapoly0036s0149
- mapoly0072s0083
- mapoly0010s0167
- mapoly0074s0026
- mapoly0046s0031
- mapoly0030s0125
- mapoly0629s0001
- mapoly0003s0071
- mapoly0054s0090
- mapoly0014s0003
- mapoly0214s0003
- mapoly0045s0030
- mapoly0084s0024
- mapoly0191s0009
- mapoly0086s0082
- mapoly0069s0094
- mapoly0090s0049
- mapoly0035s0097
- mapoly0069s0030
- mapoly0133s0013
- mapoly0048s0048
- mapoly0029s0117
- mapoly0008s0063
- mapoly0001s0348
- mapoly0101s0047
- mapoly0049s0028
- mapoly0057s0093
- mapoly0014s0219
- mapoly0033s0123
- mapoly0051s0016
- mapoly0004s0038
- mapoly0027s0020
- mapoly0007s0276
- mapoly0024s0010
- mapoly0117s0011
- mapoly0059s0092
- mapoly0041s0133
- mapoly0009s0182
- mapoly0068s0063
- mapoly0065s0032
- mapoly0109s0026
- mapoly0045s0061
- mapoly0022s0028
- mapoly0033s0122
- mapoly0024s0027
- mapoly0037s0047
- mapoly0078s0032
- mapoly0072s0079
- mapoly0036s0043
- mapoly0008s0163
- mapoly0003s0206
- mapoly0059s0010
- mapoly0008s0083
- mapoly0014s0220
- mapoly0004s0154
- mapoly0101s0048
- mapoly0075s0051
- mapoly0112s0022
- mapoly0028s0049
- mapoly0076s0044
- mapoly0180s0005
- mapoly0033s0121
- mapoly0027s0031
- mapoly0101s0065
- mapoly0033s0093
- mapoly0040s0028
- mapoly0007s0200
- mapoly0063s0059
- mapoly0108s0029
- mapoly0014s0119
- mapoly0006s0033
- mapoly0006s0078
- mapoly0104s0042
- mapoly0016s0079
- mapoly0108s0031
- mapoly0056s0111
- mapoly0061s0019
- mapoly0001s0118
- mapoly0045s0043
- mapoly0050s0019
- mapoly0021s0105
- mapoly0169s0015
- mapoly0092s0032
- mapoly0055s0054
- mapoly0192s0005
- mapoly0001s0480
- mapoly3198s0001
- mapoly0084s0051
- mapoly0093s0042
- mapoly0092s0082
- mapoly0128s0032
- mapoly0041s0134
- mapoly0009s0028
- mapoly0099s0054
- mapoly0021s0117
- mapoly0081s0060
- mapoly0005s0005
- mapoly0165s0024
- mapoly0035s0096
- mapoly0003s0275
- mapoly0006s0237
- mapoly0010s0094
- mapoly0030s0052
- mapoly0065s0031
- mapoly0036s0095
- mapoly0010s0166
- mapoly0107s0034
- mapoly0029s0079

Chromatin organisation > nucleosome remodeling (60):
- mapoly0114s0035
- mapoly0079s0052
- mapoly0162s0017
- mapoly0105s0004
- mapoly0021s0042
- mapoly0066s0110
- mapoly0108s0031
- mapoly0003s0201
- mapoly0165s0024
- mapoly0008s0256
- mapoly0002s0276
- mapoly0004s0017
- mapoly0169s0015
- mapoly0111s0052
- mapoly0016s0079
- mapoly0077s0055
- mapoly0096s0060
- mapoly0028s0104
- mapoly0064s0056
- mapoly0036s0084
- mapoly0001s0041
- mapoly0012s0180
- mapoly0030s0101
- mapoly0171s0025
- mapoly0063s0059
- mapoly0038s0059
- mapoly0059s0106
- mapoly0033s0155
- mapoly0004s0169
- mapoly0059s0054
- mapoly0010s0012
- mapoly0042s0047
- mapoly0120s0035
- mapoly0052s0086
- mapoly0044s0125
- mapoly0037s0072
- mapoly0054s0027
- mapoly0001s0482
- mapoly0094s0004
- mapoly0209s0008
- mapoly0004s0077
- mapoly0092s0082
- mapoly0059s0092
- mapoly0023s0181
- mapoly0007s0175
- mapoly0005s0060
- mapoly0063s0073
- mapoly0049s0091
- mapoly0021s0055
- mapoly0119s0058
- mapoly0007s0211
- mapoly0097s0032
- mapoly0036s0137
- mapoly0081s0024
- mapoly0058s0081
- mapoly0004s0082
- mapoly0113s0030
- mapoly0058s0062
- mapoly0008s0208
- mapoly0005s0159

Chromatin organisation > DNA methylation (38):
mapoly0001s0551, mapoly0002s0033, mapoly0002s0070, mapoly0003s0184, mapoly0005s0045, mapoly0005s0130, mapoly0006s0154, mapoly0011s0202, mapoly0013s0006, mapoly0013s0155, mapoly0015s0081, mapoly0018s0032, mapoly0028s0109, mapoly0028s0116, mapoly0029s0099, mapoly0037s0121, mapoly0038s0027, mapoly0042s0007, mapoly0043s0039, mapoly0044s0042, mapoly0045s0024, mapoly0053s0048, mapoly0055s0007, mapoly0059s0065, mapoly0060s0056,
mapoly0063s0058, mapoly0065s0059, mapoly0074s0062, mapoly0079s0044, mapoly0091s0051, mapoly0107s0031, mapoly0109s0015, mapoly0110s0048, mapoly0111s0032, mapoly0113s0032, mapoly0125s0035, mapoly0157s0010, mapoly1710s0002

Chromatin organisation > DNA homeostasis (3):
mapoly0023s0069 mapoly0115s0066 mapoly0115s0069

Chromatin organisation > organelle machinery (3):
- mapoly0037s0067
- mapoly0013s0162
- mapoly0162s0013
